MapMan bin: Secondary metabolism > terpenoids > methylerythritol phosphate (MEP) pathway > 4-hydroxy-3-methylbut-2-enyl diphosphate reductase
Species: Triticum turgidum
Database: MapMan bin assignment (PLAZA 5.0)
Identifier: 9.1.2.8
Parent bin: Secondary metabolism > terpenoids > methylerythritol phosphate (MEP) pathway

Genes assigned to this bin (2):
- TRITD4Av1G185210
- TRITD4Bv1G020500
